RNA processing > RNA decay > deadenylation-dependent mechanism > mRNA deadenylation > CCR4-NOT complex > CCR4 deadenylase component
Ostreococcus lucimarinus, MapMan bin assignment (Mercator4 X4, Ensembl Plants 39)

Identifier: 16.8.3.1.2.1
Parent bin: RNA processing > RNA decay > deadenylation-dependent mechanism > mRNA deadenylation > CCR4-NOT complex

Genes assigned to this bin (1):
- OSTLU_26071 (predicted protein)
